Organism: Chlamydomonas reinhardtii
Source: MapMan bin assignment (MapMan 3, JGI v5.5)

Genes assigned to this bin (1):
- CHLRE_13g580750v5 (uncharacterized protein)

MapMan bin: protein > degradation > ubiquitin > E3 > RING;hormone metabolism > abscisic acid > signal transduction
Parent bin: protein > degradation > ubiquitin > E3 > RING;hormone metabolism > abscisic acid
